One subsystem of Path2Models BMID000000141663, a genome-scale metabolic model of Cronobacter turicensis (strain DSM 18703 / LMG 23827 / z3032): 3 reactions and 3 genes.
The model assigns no subsystems; reactions are grouped by the KEGG pathway of their KEGG reaction, so a group may be only a fragment of its pathway. Arrows are two-way because the pipeline did not curate directions.

1. R08042, EC 1.-.-.-
   H2O + 2-hydroxylamino-4,6-dinitrotoluene + 2 NAD(+) <-> 2 H(+) + 2 NADH(2-) + 2,4,6-trinitrotoluene  (intracellular)
   Genes: CTU_14590 or CTU_19830 or CTU_21120

2. R08017, EC 1.-.-.-
   2 H(+) + 2 NADH(2-) + 2,4,6-trinitrotoluene <-> 4-hydroxylamino-2,6-dinitrotoluene + H2O + 2 NAD(+)  (intracellular)
   Genes: CTU_14590 or CTU_19830 or CTU_21120

3. R08014, EC 1.-.-.-, 1.7.1.-
   2 H(+) + 2,4,6-trinitrotoluene + 2 NADPH <-> 4-hydroxylamino-2,6-dinitrotoluene + H2O + 2 NADP(+)  (intracellular)
   Genes: CTU_14590 or CTU_19830 or CTU_21120

Genes: CTU_14590, CTU_19830, CTU_21120

Subsystem: Nitrotoluene degradation